EIF5A hypusination in Calcarius ornatus

Class: Protein modification. Proteins placed by automatic annotation (unreviewed entries).

Member: deoxyhypusine monooxygenase (EC 1.14.99.29). Genes: Dohh (CALORN_R00803, A0A852ACE5)
  [eIF5A protein]-deoxyhypusine + AH2 + O2 = [eIF5A protein]-hypusine + A + H2O [RHEA:14101]
